One subsystem of EMBL GEMs Staphylococcus gallinarum DSM 20610, a genome-scale metabolic model of Staphylococcus gallinarum DSM 20610: 10 reactions and 15 genes.
The model file names no subsystems; reactions are grouped by the subsystem or pathway that their identifiers have in BiGG, VMH, KEGG or MetaCyc, so a group may be only a fragment of its pathway.

reaction | equation | compartment | EC | gene rule | PMID
Alanyl aminopeptidase (cys-gly) | Cys-Gly + H2O -> L-Cysteine + Glycine | cytosol | 3.4.13.18 | WP_042738517.1 or JN168_RS06745 [WP_042738616_1] or WP_042739769.1 | -
Cysteine Desulfhydrase | L-Cysteine + H2O -> Hydrogen sulfide + Ammonium + Pyruvate | cytosol | 4.4.1.8 | WP_042740341.1 | -
Cysteine synthase | O-Acetyl-L-serine + Hydrogen sulfide -> Acetate + L-Cysteine + H+ | cytosol | 2.5.1.65 | cysK [WP_042739995_1] or WP_042740417.1 or WP_042740418.1 | -
Cysteine desulfurase | L-Cysteine -> L-Alanine + Sulfur | cytosol | - | WP_042738517.1 | -
Sulfate adenyltransferase | ATP + GTP + H2O + Sulfate -> Adenosine 5'-phosphosulfate + GDP + Phosphate + Diphosphate | cytosol | 2.7.7.4 | tuf [WP_042737971_1] | -
Adenylyl-sulfate kinase | Adenosine 5'-phosphosulfate + ATP -> ADP + H+ + 3'-Phosphoadenylyl sulfate | cytosol | 2.7.1.25 | cysC [WP_042737663_1] or WP_042737978.1 | -
Phosphoadenylyl-sulfate reductase (thioredoxin) | 3'-Phosphoadenylyl sulfate + Reduced thioredoxin -> 2 H+ + Adenosine 3',5'-bisphosphate + Sulfite + Oxidized thioredoxin | cytosol | 1.8.4.8 | WP_042737671.1 or trxA [WP_042738952_1] | -
3',5'-bisphosphate nucleotidase | H2O + Adenosine 3',5'-bisphosphate -> AMP + Phosphate | cytosol | 3.1.3.7 | - | -
Sulfite reductase  NADPH2 | 5 H+ + 3 Nicotinamide adenine dinucleotide phosphate - reduced + Sulfite -> 3 H2O + Hydrogen sulfide + 3 Nicotinamide adenine dinucleotide phosphate | cytosol | 1.8.1.2 | JN168_RS13050 [WP_042737670_1] | -
Serine O-acetyltransferase | Acetyl-CoA + L-Serine <-> O-Acetyl-L-serine + Coenzyme A | cytosol | 2.3.1.30 | cysE [WP_042738251_1] or JN168_RS09580 [WP_042739799_1] | -

Subsystem: Cysteine Metabolism